# beta-Alanine metabolism - Aeromonas rivipollensis
KEGG pathway arv00410
Organism: Aeromonas rivipollensis (Prokaryotes > Bacteria > other Gammaproteobacteria > Aeromonas)
Projected from a reference pathway through KEGG orthologs, so not all of it need apply to this organism.
Class: Metabolism > Metabolism of other amino acids

Reactions:
  Propenoyl-CoA <=> 3-Hydroxypropionyl-CoA. 3-Hydroxypropionyl-CoA <=> Propenoyl-CoA + H2O (R03045, EC 4.2.1.17). Catalysed by 3-hydroxyacyl-CoA dehydrogenase / enoyl-CoA hydratase / 3-hydroxybutyryl-CoA epimerase: fadJ (C7N77_14655); 3-hydroxyacyl-CoA dehydrogenase / enoyl-CoA hydratase / 3-hydroxybutyryl-CoA epimerase / enoyl-CoA isomerase: fadB (C7N77_04670).
  3-Oxopropanoate => Acetyl-CoA. 3-Oxopropanoate + CoA + NAD+ <=> Acetyl-CoA + CO2 + NADH + H+ (R00705, EC 1.2.1.18, 1.2.1.27). Catalysed by malonate-semialdehyde dehydrogenase (acetylating) / methylmalonate-semialdehyde dehydrogenase: mmsA (C7N77_03330), mmsA (C7N77_15165).
  3-Oxopropanoate => Acetyl-CoA. 3-Oxopropanoate + CoA + NADP+ <=> Acetyl-CoA + CO2 + NADPH + H+ (R00706, EC 1.2.1.18). Catalysed by malonate-semialdehyde dehydrogenase (acetylating) / methylmalonate-semialdehyde dehydrogenase: mmsA.
  3-Oxopropanoate <=> beta-Alanine. L-Alanine + 3-Oxopropanoate <=> Pyruvate + beta-Alanine (R00907, EC 2.6.1.18). Catalysed by beta-alanine--pyruvate transaminase: C7N77_03335.
  beta-Alanine <=> 3-Oxopropanoate. beta-Alanine + 2-Oxoglutarate <=> 3-Oxopropanoate + L-Glutamate (R00908, EC 2.6.1.19). Catalysed by 4-aminobutyrate aminotransferase / (S)-3-amino-2-methylpropionate transaminase / 5-aminovalerate transaminase: gabT (C7N77_10030).
  beta-Alanine => Pantothenate. ATP + (R)-Pantoate + beta-Alanine <=> AMP + Diphosphate + Pantothenate (R02473, EC 6.3.2.1). Catalysed by pantoate--beta-alanine ligase: C7N77_07770.
  L-Aspartate => beta-Alanine. L-Aspartate <=> beta-Alanine + CO2 (R00489, EC 4.1.1.15). Catalysed by glutamate decarboxylase: C7N77_00070.
  4-Aminobutyraldehyde => 4-Aminobutanoate. 4-Aminobutyraldehyde + NAD+ + H2O <=> 4-Aminobutanoate + NADH + H+ (R02549, EC 1.2.1.19). Catalysed by aminobutyraldehyde dehydrogenase: C7N77_06735.

Compounds on the reference map, across all species:
Acetyl-CoA; L-Aspartate; Malonyl-CoA; beta-Alanine; Propanoyl-CoA; Uracil; L-Histidine; 3-Oxopropanoate; Spermidine; 4-Aminobutanoate; Malonate; Carnosine; 5,6-Dihydrouracil; 4-Aminobutyraldehyde; Spermine; Propynoate; Pantothenate; Propenoyl-CoA; 1,3-Diaminopropane; 3-Hydroxypropanoate; N-Acetyl-beta-alanine; beta-Alanyl-N(pi)-methyl-L-histidine; beta-Alanyl-CoA; 3-Ureidopropionate; D-4'-Phosphopantothenate; Quinolinate; beta-Alanyl-L-arginine; beta-Alanyl-L-lysine; 3-Aminopropanal; 3-Hydroxypropionyl-CoA; beta-Nitropropanoate; 3-Aminopropiononitrile

Related pathways:
  Fatty acid biosynthesis; Pyrimidine metabolism; Alanine, aspartate and glutamate metabolism; Arginine and proline metabolism; Cyanoamino acid metabolism; Propanoate metabolism; Pantothenate and CoA biosynthesis
